# Lipid metabolism > phytosterol biosynthesis > phytosterol homeostasis > regulatory protein (HISE1)

Organism: Asparagus officinalis
Source: MapMan bin assignment (PLAZA 5.0)

Genes assigned to this bin (3):
- evm.TU.AsparagusV1_01.482.V1.1
- evm.TU.AsparagusV1_06.87.V1.1
- evm.TU.AsparagusV1_07.495.V1.1

Identifier: 5.5.5.1
Parent bin: Lipid metabolism > phytosterol biosynthesis > phytosterol homeostasis
